Riboflavin metabolism - Streptomyces secundicynarae
KEGG pathway ssec00740
Organism: Streptomyces secundicynarae (Prokaryotes > Bacteria > Actinomycetota > Streptomyces)
Derived from the reference map by orthology, which does not show that the pathway is active here.
Only part of this genome's gene assignments is listed here.
Class: Metabolism > Metabolism of cofactors and vitamins

Reactions:
- GTP => 2,5-Diamino-6-(5-phospho-D-ribosylamino)pyrimidin-4(3H)-one. GTP + 4 H2O <=> Formate + 2,5-Diamino-6-(5-phospho-D-ribosylamino)pyrimidin-4(3H)-one + 2 Orthophosphate (R00425, EC 3.5.4.25). Catalysed by GTP cyclohydrolase II: ribA (ABZO29_09465), ribA (ABZO29_23500).
- 5-Amino-6-(1-D-ribitylamino)uracil + L-3,4-Dihydroxybutan-2-one 4-phosphate => 6,7-Dimethyl-8-(D-ribityl)lumazine. 5-Amino-6-(1-D-ribitylamino)uracil + L-3,4-Dihydroxybutan-2-one 4-phosphate <=> 6,7-Dimethyl-8-(D-ribityl)lumazine + 2 H2O + Orthophosphate (R04457, EC 2.5.1.78). Catalysed by 6,7-dimethyl-8-ribityllumazine synthase: ribH (ABZO29_37310).
